Organism: Xenorhabdus eapokensis. Proteins placed by automatic annotation (unreviewed entries).

Sub-pathway: 7,8-dihydroneopterin triphosphate from GTP
Step 1 of 1: GTP cyclohydrolase I (EC 3.5.4.16). Genes: folE (Xedl_00485, A0A1Q5TYG6)
  GTP + H2O = 7,8-dihydroneopterin 3'-triphosphate + formate + H(+) [RHEA:17473]

Pathway: 7,8-dihydroneopterin triphosphate biosynthesis (cofactor biosynthesis) in Xenorhabdus eapokensis.
